Pathway: Quorum sensing - Anaerobacillus isosaccharinicus
KEGG pathway aia02024
Organism: Anaerobacillus isosaccharinicus (Prokaryotes > Bacteria > Bacilli > Anaerobacillus)
Derived from the reference map by orthology, which does not show that the pathway is active here.
Class: Cellular Processes > Cellular community - prokaryotes

## Interactions and regulation (reference wiring, genes placed by orthology)
AWH56_011955 [luxS] is linked to R-THMF (relation type not given).
AWH56_006435 [spo0F] activates spo0A by phosphorylation.
AWH56_001170 [spo0B] activates spo0A by phosphorylation.
AWH56_020320 [plcR] induces expression of AWH56_020320 [plcR].

## Genes
AWH56_011955: S-ribosylhomocysteine lyase [K07173; EC 4.4.1.21]
hfq (AWH56_017765): RNA chaperone Hfq [K03666]
trpE (AWH56_024865): anthranilate synthase component I [K01657; EC 4.1.3.27]
AWH56_012750: ABC transporter substrate-binding protein [K02055]
AWH56_012760: ABC transporter permease [K02053]
AWH56_012755: ABC transporter permease [K02054]
AWH56_010195: substrate-binding domain-containing protein [K01999]
AWH56_010210: branched-chain amino acid ABC transporter permease [K01997]
AWH56_010215: branched-chain amino acid ABC transporter permease [K01998]
AWH56_010200: ABC transporter ATP-binding protein [K01995]
AWH56_010205: ABC transporter ATP-binding protein [K01996]
AWH56_014520: AMP-binding protein [K01897; EC 6.2.1.3]
AWH56_014525: AMP-binding protein [K01897; EC 6.2.1.3]
AWH56_015080: Crp/Fnr family transcriptional regulator [K10914]
AWH56_015515: Crp/Fnr family transcriptional regulator [K10914]
AWH56_025165: Crp/Fnr family transcriptional regulator [K10914]
AWH56_021760: GTP cyclohydrolase II [K01497; EC 3.5.4.25]
ribD (AWH56_025395): bifunctional diaminohydroxyphosphoribosylaminopyrimidine deaminase/5-amino-6-(5-phosphoribosylamino)uracil reductase RibD [K11752; EC 3.5.4.26, 1.1.1.193]
AWH56_002380: glutathione ABC transporter substrate-binding protein [K02035]
AWH56_007245: peptide-binding protein [K02035]
AWH56_007270: peptide-binding protein [K02035]
AWH56_007295: peptide-binding protein [K02035]
AWH56_002365: ABC transporter permease [K02033]
AWH56_007225: ABC transporter permease subunit [K02033]
AWH56_007250: ABC transporter permease [K02033]
AWH56_007275: ABC transporter permease [K02033]
AWH56_007300: ABC transporter permease [K02033]
AWH56_021020: ABC transporter permease [K02033]
nikC (AWH56_002370): nickel transporter permease [K02034]
opp4C (AWH56_007255): oligopeptide ABC transporter permease [K02034]
opp4C (AWH56_007280): oligopeptide ABC transporter permease [K02034]
opp4C (AWH56_007305): oligopeptide ABC transporter permease [K02034]
AWH56_021015: ABC transporter permease [K02034]
AWH56_002360: ABC transporter ATP-binding protein [K02031]
AWH56_007235: ABC transporter ATP-binding protein [K02031]
AWH56_007260: ABC transporter ATP-binding protein [K02031]
AWH56_007285: ABC transporter ATP-binding protein [K02031]
AWH56_021010: ABC transporter ATP-binding protein [K02031]
AWH56_023450: ABC transporter ATP-binding protein [K02031]
AWH56_002355: ABC transporter ATP-binding protein [K02032]
AWH56_007240: ABC transporter ATP-binding protein [K02032]
AWH56_007265: ABC transporter ATP-binding protein [K02032]
AWH56_007290: ABC transporter ATP-binding protein [K02032]
AWH56_021005: ABC transporter ATP-binding protein [K02032]
spoIIIJ (AWH56_007115): YidC family membrane integrase SpoIIIJ [K03217]
yidC (AWH56_015055): membrane protein insertase YidC [K03217]
AWH56_005925: competence protein ComK [K02250]
AWH56_005940: competence protein ComK [K02250]
AWH56_021810: competence protein ComK [K02250]
secE (AWH56_007925): preprotein translocase subunit SecE [K03073]
secG (AWH56_004625): preprotein translocase subunit SecG [K03075]
secY (AWH56_008105): preprotein translocase subunit SecY [K03076]
yajC (AWH56_001085): preprotein translocase subunit YajC [K03210]
secA (AWH56_004890): preprotein translocase subunit SecA [K03070; EC 7.4.2.8]
secA2 (AWH56_005485): accessory Sec system translocase SecA2 [K03070; EC 7.4.2.8]
ftsY (AWH56_017150): signal recognition particle-docking protein FtsY [K03110]
ffh (AWH56_017160): signal recognition particle protein [K03106; EC 3.6.5.4]
AWH56_005455: response regulator [K07692]
AWH56_006435: response regulator [K02490]
AWH56_001170: Spo0B C-terminal domain-containing protein [K06375; EC 2.7.-.-]
spo0A (AWH56_026035): sporulation transcription factor Spo0A [K07699]
AWH56_020320: helix-turn-helix domain-containing protein [K20391]
